Pathway: Carbon fixation pathways in prokaryotes - Arthrobacter caoxuetaonis
KEGG pathway acao00720
Organism: Arthrobacter caoxuetaonis (Prokaryotes > Bacteria > Actinomycetota > Arthrobacter)
Projected from a reference pathway through KEGG orthologs, so not all of it need apply to this organism.
Class: Metabolism > Energy metabolism

Phosphate acetyltransferase-acetate kinase pathway, acetyl-CoA => acetate (module M00579, complete in this genome):
1) Acetyl-CoA <=> Acetyl phosphate. Acetyl-CoA + Orthophosphate <=> CoA + Acetyl phosphate (R00230, EC 2.3.1.8). Catalysed by phosphate acetyltransferase: pta (NF551_00710).
2) Acetyl phosphate <=> Acetate. ATP + Acetate <=> ADP + Acetyl phosphate (R00315, EC 2.7.2.1). Catalysed by acetate kinase: NF551_00705.

Further reactions:
  Succinate <=> Fumarate. Quinone + Succinate <=> Hydroquinone + Fumarate (R02164, EC 1.3.5.1). Catalysed by succinate dehydrogenase flavoprotein subunit: sdhA (NF551_04475); succinate dehydrogenase iron-sulfur subunit: NF551_04470; succinate dehydrogenase cytochrome b subunit: sdhC (NF551_04485); succinate dehydrogenase membrane anchor subunit: NF551_04480.
  Fumarate <=> (S)-Malate. (S)-Malate <=> Fumarate + H2O (R01082, EC 4.2.1.2). Catalysed by fumarate hydratase, class II: NF551_04700.
  Acetoacetyl-CoA => Acetyl-CoA. 2 Acetyl-CoA <=> CoA + Acetoacetyl-CoA (R00238, EC 2.3.1.9). Catalysed by acetyl-CoA C-acetyltransferase: NF551_08540, NF551_10720, NF551_12890.
  Pyruvate => Oxaloacetate. ATP + Pyruvate + HCO3- <=> ADP + Orthophosphate + Oxaloacetate (R00344, EC 6.4.1.1). Catalysed by pyruvate carboxylase: NF551_06650.
  Succinate => Succinyl-CoA. ATP + Succinate + CoA <=> ADP + Orthophosphate + Succinyl-CoA (R00405, EC 6.2.1.5). Catalysed by succinyl-CoA synthetase alpha subunit: sucD (NF551_03000); succinyl-CoA synthetase beta subunit: sucC (NF551_02995).
  2-Oxoglutarate => Isocitrate. Isocitrate + NADP+ <=> 2-Oxoglutarate + CO2 + NADPH + H+ (R00267, EC 1.1.1.42). Catalysed by isocitrate dehydrogenase: NF551_04340.
  Isocitrate => cis-Aconitate. Isocitrate <=> cis-Aconitate + H2O (R01900, EC 4.2.1.3). Catalysed by aconitate hydratase A / 2-methylisocitrate dehydratase: NF551_07160.
  cis-Aconitate => Citrate. Citrate <=> cis-Aconitate + H2O (R01325, EC 4.2.1.3). Catalysed by aconitate hydratase A / 2-methylisocitrate dehydratase: NF551_07160.
  Formate + Tetrahydrofolate => 10-Formyltetrahydrofolate. Tetrahydrofolate + Formate + ATP <=> ADP + Orthophosphate + 10-Formyltetrahydrofolate (R00943, EC 6.3.4.3). Catalysed by formate--tetrahydrofolate ligase: NF551_16405.
  10-Formyltetrahydrofolate => 5,10-Methenyltetrahydrofolate. 5,10-Methenyltetrahydrofolate + H2O <=> 10-Formyltetrahydrofolate + H+ (R01655, EC 3.5.4.9). Catalysed by methylenetetrahydrofolate dehydrogenase (NADP+) / methenyltetrahydrofolate cyclohydrolase: NF551_04405.
  5,10-Methenyltetrahydrofolate => 5,10-Methylenetetrahydrofolate. 5,10-Methylenetetrahydrofolate + NADP+ <=> 5,10-Methenyltetrahydrofolate + NADPH (R01220, EC 1.5.1.5). Catalysed by methylenetetrahydrofolate dehydrogenase (NADP+) / methenyltetrahydrofolate cyclohydrolase: NF551_04405.
  5,10-Methylenetetrahydrofolate => 5-Methyltetrahydrofolate. 5-Methyltetrahydrofolate + NAD+ <=> 5,10-Methylenetetrahydrofolate + NADH + H+ (R07168, EC 1.5.1.54). Catalysed by methylenetetrahydrofolate reductase (NADH): NF551_03895, NF551_03960.
  Acetate => Acetyl-CoA. ATP + Acetate + CoA <=> AMP + Diphosphate + Acetyl-CoA (R00235, EC 6.2.1.1). Catalysed by acetyl-CoA synthetase: acs (NF551_00945), acs (NF551_13935).

Modules complete in this genome:
  Phosphate acetyltransferase-acetate kinase pathway, acetyl-CoA => acetate (M00579)
